D-alanine biosynthesis in Litoreibacter ascidiaceicola

Class: Amino-acid biosynthesis. Proteins placed by automatic annotation (unreviewed entries).

Sub-pathway: D-alanine from L-alanine
Step 1 of 1: alanine racemase (EC 5.1.1.1). Genes: SAMN05444273_102213 (A0A1M4VD00)
  L-alanine = D-alanine [RHEA:20249]
